Riemerella anatipestifer RAf490
===============================

Carbohydrate-active enzymes of this genome, by CAZy family (locus or protein name [GenBank protein]).
Taxonomy ID: 34085
Lineage: cellular organisms; Bacteria; Pseudomonadati; FCB group; Bacteroidota/Chlorobiota group; Bacteroidota; Flavobacteriia; Flavobacteriales; Weeksellaceae; Riemerella
Glycoside Hydrolases (GH) in 7 proteins; GlycosylTransferases (GT) in 38 proteins; Carbohydrate Esterases (CE) in 2 proteins; Carbohydrate-Binding Modules (CBM) in 2 proteins

GH3
  ACKEGZ_07870 [XLQ17955.1]
GH25
  ACKEGZ_04595 [XLQ19371.1]
GH37
  ACKEGZ_03195 [XLQ19103.1]
GH73+CBM50+CBM50
  ACKEGZ_09305 [XLQ18221.1]
GH97
  ACKEGZ_00125 [XLQ18528.1]
GH171
  ACKEGZ_08600 [XLQ19536.1]
GHnc
  ACKEGZ_03485 [XLQ19154.1]
GT2
  ACKEGZ_01120 [XLQ18711.1]
  ACKEGZ_05300 [XLQ19502.1]
  ACKEGZ_01985 [XLQ18880.1]
  ACKEGZ_01780 [XLQ18840.1]
  ACKEGZ_04320 [XLQ19316.1]
  ACKEGZ_06655 [XLQ17720.1]
  ACKEGZ_03955 [XLQ19245.1]
  ACKEGZ_06460 [XLQ17682.1]
  ACKEGZ_04900 [XLQ19426.1]
  ACKEGZ_07775 [XLQ17936.1]
  ACKEGZ_06225 [XLQ17638.1]
  ACKEGZ_06685 [XLQ17726.1]
  ACKEGZ_01065 [XLQ18700.1]
  ACKEGZ_07815 [XLQ17944.1]
  ACKEGZ_00760 [XLQ18641.1]
  ACKEGZ_05530 [XLQ17510.1]
  ACKEGZ_04305 [XLQ19313.1]
  ACKEGZ_07795 [XLQ17940.1]
GT4
  ACKEGZ_04905 [XLQ19427.1]
  ACKEGZ_06430 (fragment) [XLQ17677.1]
  ACKEGZ_00770 [XLQ18643.1]
  ACKEGZ_07785 [XLQ17938.1]
  ACKEGZ_04285 [XLQ19309.1]
  ACKEGZ_00545 [XLQ18601.1]
  ACKEGZ_07875 (BshA) [XLQ17956.1]
  ACKEGZ_04895 [XLQ19425.1]
  ACKEGZ_04880 [XLQ19422.1]
GT5
  ACKEGZ_08895 (fragment) [XLQ18143.1]
GT19
  ACKEGZ_04205 (LpxB) [XLQ19293.1]
GT28
  ACKEGZ_05770 (MurG) [XLQ17554.1]
GT30
  ACKEGZ_07395 [XLQ17860.1]
GT51
  ACKEGZ_06510 [XLQ17692.1]
  ACKEGZ_00230 (MtgA) [XLQ18543.1]
GT119
  ACKEGZ_07370 (RodA) [XLQ17855.1]
  ACKEGZ_05775 [XLQ17555.1]
GT122
  ACKEGZ_06660 [XLQ17721.1]
GTnc
  ACKEGZ_04300 [XLQ19312.1]
  ACKEGZ_09520 [XLQ18262.1]
CE11
  ACKEGZ_03590 [XLQ19175.1]
CE14
  ACKEGZ_05260 (Bshb1) [XLQ19494.1]
CBM50+CBM50+CBM50
  ACKEGZ_07125 [XLQ17806.1]